Carnitine metabolism in Pseudomonas fildesensis

Class: Amine and polyamine metabolism. Proteins placed by automatic annotation (unreviewed entries).

Member: carnitine 3-dehydrogenase (EC 1.1.1.108). Genes: ACR52_07120 (A0A0J8G5X0)
  carnitine + NAD(+) = 3-dehydrocarnitine + NADH + H(+) [RHEA:19265]
